Peptidoglycan recycling in Pantoea deleyi

Class: Cell wall biogenesis. Proteins placed by automatic annotation (unreviewed entries).

Member: anhydro-N-acetylmuramic acid kinase (EC 2.7.1.170). Genes: anmK (FJW01_09415, A0A506Q968)
  1,6-anhydro-N-acetyl-beta-muramate + ATP + H2O = N-acetyl-D-muramate 6-phosphate + ADP + H(+) [RHEA:24952]
Member: N-acetylmuramic acid 6-phosphate etherase (EC 4.2.1.126). Genes: murQ (FJW01_01850, A0A506QQA9)
  N-acetyl-D-muramate 6-phosphate + H2O = N-acetyl-D-glucosamine 6-phosphate + (R)-lactate [RHEA:26410]
Member: UDP-N-acetylmuramate L-alanyl-gamma-D-glutamyl-meso-2,6-diaminoheptanedioate ligase (EC 6.3.2.45). Genes: mpl (FJW01_19015, A0A506PVH9)
  UDP-N-acetyl-alpha-D-muramate + L-alanyl-gamma-D-glutamyl-meso-2,6-diaminopimelate + ATP = UDP-N-acetyl-alpha-D-muramoyl-L-alanyl-gamma-D-glutamyl-meso-2,6-diaminopimelate + ADP + phosphate + H(+) [RHEA:29563]
Other members. Genes: nagZ (FJW01_14305, A0A506Q575)
